EMBL GEMs Streptomyces thermolilacinus SPC6: 4 hydroxyphenylacetate catabolism
Organism: Streptomyces thermolilacinus SPC6
3 reactions and 1 gene.
The model file names no subsystems; reactions are grouped by the subsystem or pathway that their identifiers have in BiGG, VMH, KEGG or MetaCyc, so a group may be only a fragment of its pathway.

- FADH2 + O2 + 4-Hydroxyphenylacetate -> FAD + H2O + 3-4-Dihydroxyphenylacetate in the cytosol. 4 hydroxyphenylacetate 3 monooxygenase FADH2 (EC 1.14.14.9), no gene assigned.
- O2 + 3-4-Dihydroxyphenylacetate -> H+ + 2-Hydroxy-5-carboxymethylmuconate-Semialdehyde in the cytosol. 3 4 dihydroxyphenylacetate 2 3 dioxygenase (EC 1.13.11.15), no gene assigned.
- H2O + NAD+ + 2-Hydroxy-5-carboxymethylmuconate-Semialdehyde -> 2 H+ + NADH + 5-Carboxymethyl-2-hydroxymuconate in the cytosol. 4 carboxy 2 hydroxymuconate 6 semialdehyde dehydrogenase (EC 1.2.1.60), encoded by WP_023590754.1.